Menaquinone biosynthesis in Blastococcus saxobsidens DD2

Class: Quinol/quinone metabolism. Proteins placed by automatic annotation (unreviewed entries).

Sub-pathway: menaquinol from 1,4-dihydroxy-2-naphthoate
Step 1 of 2: 1,4-dihydroxy-2-naphthoate polyprenyltransferase (EC 2.5.1.74). Genes: menA (BLASA_4461, H6RPK8)
  an all-trans-polyprenyl diphosphate + 1,4-dihydroxy-2-naphthoate + H(+) = a 2-demethylmenaquinol + CO2 + diphosphate [RHEA:26478]
Step 2 of 2: demethylmenaquinone methyltransferase (EC 2.1.1.163). Genes: menG (BLASA_4456, H6RPK3)
  a 2-demethylmenaquinol + S-adenosyl-L-methionine = a menaquinol + S-adenosyl-L-homocysteine + H(+) [RHEA:42640]

Not placed at a step:
Member: o-succinylbenzoate synthase (EC 4.2.1.113). Genes: menC2 (BLASA_4459, H6RPK6)
  (1R,6R)-6-hydroxy-2-succinyl-cyclohexa-2,4-diene-1-carboxylate = 2-succinylbenzoate + H2O [RHEA:10196]
Member: 2-succinyl-5-enolpyruvyl-6-hydroxy-3-cyclohexene-1-carboxylic-acid synthase (EC 2.2.1.9). Genes: menD (BLASA_4458, H6RPK5)
  isochorismate + 2-oxoglutarate + H(+) = 5-enolpyruvoyl-6-hydroxy-2-succinyl-cyclohex-3-ene-1-carboxylate + CO2 [RHEA:25593]
Member: 1,4-dihydroxy-2-naphthoyl-CoA synthase (EC 4.1.3.36). Genes: menB (BLASA_0303, H6RM38), menB2 (BLASA_2572, H6RX41)
  2-succinylbenzoyl-CoA + H(+) = 1,4-dihydroxy-2-naphthoyl-CoA + H2O [RHEA:26562]
